A KEGG organism pathway
Organism: Gloeobacter kilaueensis (Prokaryotes > Bacteria > Cyanobacteriota > Gloeobacter)
Genes are placed on KEGG's reference pathway by orthology. The organism may not use every step.

Reactions:
Acrylamide => Acrylic acid. Acrylic acid + Ammonia <=> Acrylamide + H2O (R05551, EC 3.5.1.4). Catalysed by amidase: gatA (GKIL_3893).
2-Phenylacetamide => Phenylacetic acid. 2-Phenylacetamide + H2O <=> Phenylacetic acid + Ammonia (R02540, EC 3.5.1.4). Catalysed by amidase: gatA.

This pathway is Styrene degradation - Gloeobacter kilaueensis.
KEGG pathway glj00643
Class: Metabolism > Xenobiotics biodegradation and metabolism
